Adenosylcobalamin biosynthesis in Desulfoprunum benzoelyticum

Class: Cofactor biosynthesis. Proteins placed by automatic annotation (unreviewed entries).

Sub-pathway: cob(II)yrinate a,c-diamide from sirohydrochlorin (anaerobic route)
Step 6 of 10: cobalt-precorrin-5B (C(1))-methyltransferase (EC 2.1.1.195). Genes: cbiD (HNQ81_000242, A0A840ULQ5)
  Co-precorrin-5B + S-adenosyl-L-methionine = Co-precorrin-6A + S-adenosyl-L-homocysteine [RHEA:26285]
Step 10 of 10: cobyrinate a,c-diamide synthase (glutamine-hydrolyzing) (EC 6.3.5.11). Genes: cbiA (HNQ81_000169, A0A840UL35), cbiA (HNQ81_002540, A0A840V4J1)
  cob(II)yrinate + 2 L-glutamine + 2 ATP + 2 H2O = cob(II)yrinate a,c diamide + 2 L-glutamate + 2 ADP + 2 phosphate + 2 H(+) [RHEA:26289]

Sub-pathway: adenosylcobalamin from cob(II)yrinate a,c-diamide
Step 2 of 7: corrinoid adenosyltransferase (EC 2.5.1.17). Genes: HNQ81_000239 (A0A840ULA5)
  2 cob(II)alamin + reduced [electron-transfer flavoprotein] + 2 ATP = 2 adenosylcob(III)alamin + 2 triphosphate + oxidized [electron-transfer flavoprotein] + 3 H(+) [RHEA:28671]
  2 cob(II)yrinate a,c diamide + reduced [electron-transfer flavoprotein] + 2 ATP = 2 adenosylcob(III)yrinate a,c-diamide + 2 triphosphate + oxidized [electron-transfer flavoprotein] + 3 H(+) [RHEA:11528]
Step 5 of 7: adenosylcobinamide-phosphate guanylyltransferase (EC 2.7.7.62); adenosylcobinamide kinase (EC 2.7.1.156). Genes: HNQ81_000164 (A0A840UJE1)
  adenosylcob(III)inamide phosphate + GTP + H(+) = adenosylcob(III)inamide-GDP + diphosphate [RHEA:22712]
  adenosylcob(III)inamide + ATP = adenosylcob(III)inamide phosphate + ADP + H(+) [RHEA:15769]
  adenosylcob(III)inamide + GTP = adenosylcob(III)inamide phosphate + GDP + H(+) [RHEA:15765]
Step 7 of 7: adenosylcobinamide-GDP ribazoletransferase (EC 2.7.8.26). Genes: cobS (HNQ81_000166, A0A840UYD0)
  alpha-ribazole + adenosylcob(III)inamide-GDP = adenosylcob(III)alamin + GMP + H(+) [RHEA:16049]
  alpha-ribazole 5'-phosphate + adenosylcob(III)inamide-GDP = adenosylcob(III)alamin 5'-phosphate + GMP + H(+) [RHEA:23560]

Not placed at a step:
Member: threonine-phosphate decarboxylase (EC 4.1.1.81). Genes: cobQ (HNQ81_000167, A0A840UY95)
  O-phospho-L-threonine + H(+) = (R)-1-aminopropan-2-yl phosphate + CO2 [RHEA:11492]
Other members. Genes: HNQ81_000162 (A0A840ULF2), HNQ81_000043 (A0A840UNC4), HNQ81_000170 (A0A840UPI5), HNQ81_000240 (A0A840UPQ1), HNQ81_000241 (A0A840UT44), cobD (HNQ81_000168, A0A840UZR2)
